# Teichoic acid biosynthesis - Streptococcus vestibularis
KEGG pathway svb00552
Organism: Streptococcus vestibularis (Prokaryotes > Bacteria > Bacilli > Streptococcus)
The steps and any description are KEGG's general ones. This genome's genes are matched to them by orthology.
Class: Metabolism > Glycan biosynthesis and metabolism

Reactions:
- di-trans,poly-cis-Undecaprenyl diphosphate => di-trans,poly-cis-Undecaprenyl phosphate. di-trans,poly-cis-Undecaprenyl diphosphate + H2O <=> di-trans,poly-cis-Undecaprenyl phosphate + Orthophosphate (R05627, EC 3.6.1.27). Catalysed by undecaprenyl-diphosphatase: uppP (NCTC12167_00203).
- D-Alanine + (DAG)1 (Glc)2 (GlcNAc)1 (Gro)2 (*)1 (P)2 => (Ala)1 (DAG)1 (Glc)2 (GlcNAc)1 (Gro)2 (*)1 (P)2. ATP + D-Alanine + G13185 <=> AMP + Diphosphate + G13186 (R12812, EC 6.1.1.13). Catalysed by D-alanine--poly(phosphoribitol) ligase subunit 1: dltA (NCTC12167_00800); membrane protein involved in D-alanine export: dltB (NCTC12167_00801); D-alanine transfer protein: dltD (NCTC12167_00803); D-alanine--poly(phosphoribitol) ligase subunit 2: dltC (NCTC12167_00802).
- D-Alanine + (DAG)1 (Gal)2 (Glc)1 (Gro)2 (*)1 (P)2 => (Ala)1 (DAG)1 (Gal)2 (Glc)1 (Gro)2 (*)1 (P)2. ATP + D-Alanine + G13192 <=> AMP + Diphosphate + G13193 (R12904, EC 6.1.1.13). Catalysed by D-alanine--poly(phosphoribitol) ligase subunit 1: dltA; membrane protein involved in D-alanine export: dltB; D-alanine transfer protein: dltD; D-alanine--poly(phosphoribitol) ligase subunit 2: dltC.
- UDP-N-acetyl-D-glucosamine + di-trans,poly-cis-Undecaprenyl phosphate => N-Acetyl-alpha-D-glucosaminyl-diphospho-ditrans,octacis-undecaprenol. UDP-N-acetyl-D-glucosamine + di-trans,poly-cis-Undecaprenyl phosphate <=> N-Acetyl-alpha-D-glucosaminyl-diphospho-ditrans,octacis-undecaprenol + UMP (R12859, EC 2.7.8.33). Catalysed by UDP-GlcNAc:undecaprenyl-phosphate/decaprenyl-phosphate GlcNAc-1-phosphate transferase: wecA (NCTC12167_00205).
- D-Alanine + alpha-Glycosylated WTA => (Ala)1 (Glc)1 (GlcNAc)1 (Gro)2 (ManNAc)1 (*)1 (P)2 (PP-Und)1. ATP + D-Alanine + alpha-Glycosylated WTA <=> AMP + Diphosphate + G13180 (R12863, EC 6.1.1.13). Catalysed by D-alanine--poly(phosphoribitol) ligase subunit 1: dltA; membrane protein involved in D-alanine export: dltB; D-alanine transfer protein: dltD; D-alanine--poly(phosphoribitol) ligase subunit 2: dltC.
- D-Alanine + beta-Glycosylated WTA => (Ala)1 (Glc)1 (GlcNAc)1 (Gro)1 (ManNAc)1 (Rib-ol)2 (*)1 (P)3 (PP-Und)1. ATP + D-Alanine + beta-Glycosylated WTA <=> AMP + Diphosphate + G13171 (R12867, EC 6.1.1.13). Catalysed by D-alanine--poly(phosphoribitol) ligase subunit 1: dltA; membrane protein involved in D-alanine export: dltB; D-alanine transfer protein: dltD; D-alanine--poly(phosphoribitol) ligase subunit 2: dltC.
- D-Alanine + alpha-O-GlcNAcylated WTA => (Ala)1 (GlcNAc)2 (Gro)2 (ManNAc)1 (Rib-ol)1 (*)1 (P)3 (PP-Und)1. ATP + D-Alanine + alpha-O-GlcNAcylated WTA <=> AMP + Diphosphate + G13175 (R12871, EC 6.1.1.13). Catalysed by D-alanine--poly(phosphoribitol) ligase subunit 1: dltA; membrane protein involved in D-alanine export: dltB; D-alanine transfer protein: dltD; D-alanine--poly(phosphoribitol) ligase subunit 2: dltC.
- D-Alanine + beta-O-GlcNAcylated WTA => (Ala)1 (GlcNAc)2 (Gro)2 (ManNAc)1 (Rib-ol)1 (*)1 (P)3 (PP-Und)1. ATP + D-Alanine + beta-O-GlcNAcylated WTA <=> AMP + Diphosphate + G13177 (R12873, EC 6.1.1.13). Catalysed by D-alanine--poly(phosphoribitol) ligase subunit 1: dltA; membrane protein involved in D-alanine export: dltB; D-alanine transfer protein: dltD; D-alanine--poly(phosphoribitol) ligase subunit 2: dltC.
- D-Alanine + (GlcNAc)2 (Gro)2 (ManNAc)1 (Rib-ol)1 (*)1 (P)3 (PP-Und)1 => (Ala)1 (GlcNAc)2 (Gro)2 (ManNAc)1 (Rib-ol)1 (*)1 (P)3 (PP-Und)1. ATP + D-Alanine + G13178 <=> AMP + Diphosphate + G13179 (R12875, EC 6.1.1.13). Catalysed by D-alanine--poly(phosphoribitol) ligase subunit 1: dltA; membrane protein involved in D-alanine export: dltB; D-alanine transfer protein: dltD; D-alanine--poly(phosphoribitol) ligase subunit 2: dltC.
- Phosphatidylglycerol + Glc2-DAG => GroP-Glc2DAG. Phosphatidylglycerol + Glc2-DAG <=> 1,2-Diacyl-sn-glycerol + GroP-Glc2DAG (R12900, EC 2.7.8.20). Catalysed by lipoteichoic acid synthase: ltaS1 (NCTC12167_00678).
- Phosphatidylglycerol + GroP-Glc2DAG => Polyglycerolphosphate lipoteichoic acid. n Phosphatidylglycerol + GroP-Glc2DAG <=> n 1,2-Diacyl-sn-glycerol + Polyglycerolphosphate lipoteichoic acid (R12901). Catalysed by lipoteichoic acid synthase: ltaS1.
- UDP-D-glucose + 1,2-Diacyl-sn-glycerol => alpha-Glc-DAG. UDP-D-glucose + 1,2-Diacyl-sn-glycerol <=> UDP + alpha-Glc-DAG (R12902, EC 2.4.1.337). Catalysed by 1,2-diacylglycerol 3-alpha-glucosyltransferase: ugtP (NCTC12167_00600).
- Phosphatidylglycerol + GroP-Gal-Glc-DAG => Polyglycerolphosphate lipoteichoic acid. n Phosphatidylglycerol + GroP-Gal-Glc-DAG <=> n 1,2-Diacyl-sn-glycerol + Polyglycerolphosphate lipoteichoic acid (R12813). Catalysed by lipoteichoic acid synthase: ltaS1.

Other genes on the map:
- brpA (NCTC12167_00366): transcriptional regulator [K01005; EC 2.7.8.-]
- msrR (NCTC12167_00690): putative transcriptional regulator [K01005; EC 2.7.8.-]
- ywtF (NCTC12167_01035): transcriptional regulator [K01005; EC 2.7.8.-]
